A KEGG organism pathway
Organism: Macaca fascicularis (crab-eating macaque) (Eukaryotes > Animals > Mammals > Primates)
Genes are placed on KEGG's reference pathway by orthology. The organism may not use every step.

Interactions and regulation (reference wiring, genes placed by orthology):
Key: -> activation, -| inhibition, => induced expression, =| repressed expression, --- binding, -+- dissociation, ..> indirect effect, -/- lost interaction, ... state change.
Hyaluronate -> SIGLEC9
SIGLEC9 -| the complex of CYBB + CYBA + NCF1 + NCF2 + RAC1/RAC2/102134837 [RAC1] + NCF4 (indirect effect)
the complex of CYBB + CYBA + NCF1 + NCF2 + RAC1/RAC2/102134837 [RAC1] + NCF4 -> Hydrogen peroxide/Superoxide
Hydrogen peroxide/Superoxide -> ELANE (indirect effect)
ELANE ... ELANE
FCGR3A -> SYK
SYK -> MAP3K7
MAP3K7 -> MAP2K1/MAP2K2 (phosphorylation)
MAP2K1/MAP2K2 -> MAPK3/MAPK1 (phosphorylation)
MAPK3/MAPK1 -> the complex of CYBB + CYBA + NCF1 + NCF2 + RAC1/RAC2/102134837 [RAC1] + NCF4 (indirect effect)
RAF1 -> MAP2K1/MAP2K2 (phosphorylation)
TLR7/TLR8 -> the complex of CYBB + CYBA + NCF1 + NCF2 + RAC1/RAC2/102134837 [RAC1] + NCF4 (indirect effect)
12-O-Tetradecanoylphorbol 13-acetate -> PRKCA/PRKCB/PRKCG (indirect effect)
PRKCA/PRKCB/PRKCG -> ATG7
PRKCA/PRKCB/PRKCG -> the complex of CYBB + CYBA + NCF1 + NCF2 + RAC1/RAC2/102134837 [RAC1] + NCF4 (indirect effect)
102118733 [IGH] group (102118733 [IGH], 102122532 [IGH], 102124047 [IGH], 102124737 [IGH], 102125506 [IGH], 102127638 [IGH], 102128954 [IGH], 102129333 [IGH], 102132406 [IGH], 102135686 [IGH], 102136084 [IGH], 102136483 [IGH], 102136874 [IGH], 102137633 [IGH], 102139130 [IGH], 102140263 [IGH], 102141453 [IGH], 107128638 [IGH], 107130290 [IGH], 123574606 [IGH], 135971582 [IGH]) --- FCGR1A; FCGR2A
FCGR2A --- SYK
SYK -> PLCB4 group (PLCB4, PLCB3, PLCB2, PLCB1, PLCG1, PLCG2); PIK3CA group (PIK3CA, PIK3CB, PIK3CD, PIK3R1, PIK3R2, PIK3R3)
SYK -> MAPK3/MAPK1 (indirect effect)
PLCB4 group -> Diacylglycerol; D-myo-Inositol 1,4,5-trisphosphate
Diacylglycerol -> PRKCA/PRKCB/PRKCG
PIK3CA group -> Phosphatidylinositol-3,4,5-trisphosphate
Phosphatidylinositol-3,4,5-trisphosphate -> AKT2/AKT1/AKT3; NFKB1/RELA
AKT2/AKT1/AKT3 -> MTOR (indirect effect)
MTOR -> ATG7 (indirect effect)
SRC -> FCGR1A; FCGR2A; ITGAM/ITGB2; ITGAL/ITGB2; CLEC7A; ITGAM; CR1L/CR1; C5AR1
CLEC7A --- SYK
ITGAL/ITGB2 --- SYK
ITGAM/ITGB2 --- SYK
C5AR1 --- SYK
C5AR1 -> Calcium cation (indirect effect)
Calcium cation -> PADI4 (indirect effect)
PADI4 ... PADI4
CR1L/CR1 --- SYK
CR1L/CR1 -> Calcium cation (indirect effect)
ITGAM --- SYK
ITGAM -> Calcium cation (indirect effect)
VDAC1 group (VDAC1, VDAC2, VDAC3, SLC25A4, SLC25A6, SLC25A5, SLC25A31, PPIF, 141409493 [SLC25A4S]) -> Hydrogen peroxide/Superoxide (indirect effect)
MPO ... MPO
beta-D-Glucan -> ITGAM/ITGB2; ITGAL/ITGB2
beta-D-Glucan -> CLEC7A
Mannan -> ITGAM/ITGB2; ITGAL/ITGB2
Formylmethionyl-leucyl-phenylalanine methyl ester -> FPR1/FPR2/FPR3
FPR1/FPR2/FPR3 -> PLCB4 group; PIK3CA group (indirect effect)
C3 -> ITGAM
C3 -> CR1L/CR1
C5 -> C5AR1
Lipopolysaccharide -> TLR2; TLR4
TLR4 -> MAPK12 group (MAPK12, MAPK13, MAPK14, MAPK11) (indirect effect)
TLR2 -> MAPK3/MAPK1 (indirect effect)
the complex of ITGA2B + ITGB3 --- FGA/FGB/FGG
FGA/FGB/FGG --- ITGAM/ITGB2
HMGB1 group (HMGB1, 102133926 [HMGB1], 102135996 [HMGB1], 102140502 [HMGB1], 102142094 [HMGB1]) -> TLR2; TLR4
VWF --- ITGAM/ITGB2
102116921 [CASP4] -> GSDMD
SELP -> SELPLG
HMGB1 group -> AGER
CASP1 -> GSDMD

Genes:
PIK3CA (102122725): phosphatidylinositol 4,5-bisphosphate 3-kinase catalytic subunit alpha isoform isoform X1 [K00922; EC 2.7.1.153]
PIK3CB (102142026): phosphatidylinositol 4,5-bisphosphate 3-kinase catalytic subunit beta isoform [K00922; EC 2.7.1.153]
PIK3CD (102143464): phosphatidylinositol 4,5-bisphosphate 3-kinase catalytic subunit delta isoform isoform X1 [K00922; EC 2.7.1.153]
PLCG1 (102138726): 1-phosphatidylinositol 4,5-bisphosphate phosphodiesterase gamma-1 isoform X1 [K01116; EC 3.1.4.11]
CTSG (102128983): cathepsin G [K01319; EC 3.4.21.20]
ELANE (102135637): neutrophil elastase isoform X1 [K01327; EC 3.4.21.37]
CASP1 (102118885): caspase-1 [K01370; EC 3.4.22.36]
NFKB1 (102138273): nuclear factor NF-kappa-B p105 subunit isoform X3 [K02580]
PIK3R1 (101866246): phosphatidylinositol 3-kinase regulatory subunit alpha isoform X2 [K02649]
PIK3R2 (102124804): phosphatidylinositol 3-kinase regulatory subunit beta [K02649]
PIK3R3 (102137291): phosphatidylinositol 3-kinase regulatory subunit gamma isoform X1 [K02649]
PRKCA (102135875): protein kinase C alpha type isoform X2 [K02677; EC 2.7.11.13]
VWF (102132631): von Willebrand factor isoform X1 [K03900]
FGA (102119374): fibrinogen alpha chain [K03903]
FGB (102118738): fibrinogen beta chain [K03904]
FGG (102119751): fibrinogen gamma chain [K03905]
C3 (102131458): complement C3 [K03990]
C5 (102125658): complement C5 isoform X1 [K03994]
C5AR1 (102122506): C5a anaphylatoxin chemotactic receptor 1 isoform X1 [K04010]
CR1L (102116805): complement component receptor 1-like protein isoform X1 [K04011]
CR1 (102117401): complement receptor type 1 isoform X1 [K04011]
FPR1 (102137074): fMet-Leu-Phe receptor [K04172]
FPR2 (102135915): N-formyl peptide receptor 2 [K04173]
FPR3 (102141807): N-formyl peptide receptor 3 isoform X2 [K04173]
RAF1 (102125312): RAF proto-oncogene serine/threonine-protein kinase isoform X1 [K04366; EC 2.7.11.1]
MAP2K1 (102141214): dual specificity mitogen-activated protein kinase kinase 1 isoform X1 [K04368; EC 2.7.12.2]
MAP2K2 (102140855): dual specificity mitogen-activated protein kinase kinase 2 isoform X1 [K04369; EC 2.7.12.2]
MAPK3 (102116996): mitogen-activated protein kinase 3 isoform X1 [K04371; EC 2.7.11.24]
MAPK1 (102145011): mitogen-activated protein kinase 1 [K04371; EC 2.7.11.24]
RAC1 (101866593): ras-related C3 botulinum toxin substrate 1 isoform X2 [K04392]
102134837: ras-related C3 botulinum toxin substrate 1-like [K04392]
102116921: caspase-4 isoform X1 [K04394; EC 3.4.22.57, 3.4.22.64]
MAP3K7 (102140498): mitogen-activated protein kinase kinase kinase 7 isoform X1 [K04427; EC 2.7.11.25]
MAPK12 (101867305): mitogen-activated protein kinase 12 isoform X1 [K04441; EC 2.7.11.24]
MAPK13 (101867352): mitogen-activated protein kinase 13 isoform X2 [K04441; EC 2.7.11.24]
MAPK14 (101926770): mitogen-activated protein kinase 14 isoform X3 [K04441; EC 2.7.11.24]
MAPK11 (102134421): mitogen-activated protein kinase 11 isoform X1 [K04441; EC 2.7.11.24]
AKT2 (102132744): RAC-beta serine/threonine-protein kinase isoform X1 [K04456; EC 2.7.11.1]
AKT1 (102142406): RAC-alpha serine/threonine-protein kinase [K04456; EC 2.7.11.1]
AKT3 (102144461): RAC-gamma serine/threonine-protein kinase isoform X4 [K04456; EC 2.7.11.1]
RELA (101867324): transcription factor p65 isoform X1 [K04735]
CLCN4 (102129708): chloride channel 3/4/5 [K05012]
CLCN5 (102129712): chloride channel 3/4/5 [K05012]
CLCN3 (102146809): chloride channel 3/4/5 [K05012]
TLR7 (102139628): toll-like receptor 7 [K05404]
ACTG1 (101925802): actin, cytoplasmic 2 [K05692]
102118153: actin beta/gamma 1 [K05692]
102120642: actin, cytoskeletal 4-like [K05692]
ACTB (102139853): actin, cytoplasmic 1 [K05692]
102145994: actin beta/gamma 1 [K05692]
SRC (102116225): proto-oncogene tyrosine-protein kinase Src isoform X1 [K05704; EC 2.7.10.2]
ITGAL (102117706): integrin alpha-L isoform X1 [K05718]
SYK (102145713): tyrosine-protein kinase SYK isoform X1 [K05855; EC 2.7.10.2]
PLCB4 (101925220): 1-phosphatidylinositol 4,5-bisphosphate phosphodiesterase beta-4 isoform X2 [K05858; EC 3.1.4.11]
PLCB3 (102123165): 1-phosphatidylinositol 4,5-bisphosphate phosphodiesterase beta-3 [K05858; EC 3.1.4.11]
PLCB2 (102136896): 1-phosphatidylinositol 4,5-bisphosphate phosphodiesterase beta-2 isoform X1 [K05858; EC 3.1.4.11]
PLCB1 (102140615): 1-phosphatidylinositol 4,5-bisphosphate phosphodiesterase beta-1 isoform X1 [K05858; EC 3.1.4.11]
PLCG2 (102117471): 1-phosphatidylinositol 4,5-bisphosphate phosphodiesterase gamma-2 isoform X1 [K05859; EC 3.1.4.11]
VDAC1 (101864983): non-selective voltage-gated ion channel VDAC1 [K05862]
SLC25A4 (102120762): ADP/ATP translocase 1 [K05863]
SLC25A6 (102129825): ADP/ATP translocase 3 [K05863]
SLC25A5 (102138876): ADP/ATP translocase 2 [K05863]
SLC25A31 (102143674): ADP/ATP translocase 4 isoform X2 [K05863]
141409493: solute carrier family 25 (mitochondrial adenine nucleotide translocator), member 4/5/6/31 [K05863]
102121501: histone deacetylase 1/2 [K06067; EC 3.5.1.98]
HDAC1 (102125039): histone deacetylase 1 isoform X1 [K06067; EC 3.5.1.98]
102125090: LOW QUALITY PROTEIN: histone deacetylase 1-like [K06067; EC 3.5.1.98]
102132397: histone deacetylase 1/2 [K06067; EC 3.5.1.98]
HDAC2 (102140882): histone deacetylase 2 [K06067; EC 3.5.1.98]
GP1BA (102135994): platelet glycoprotein Ib alpha chain [K06261]
ITGAM (101866035): integrin alpha-M isoform X1 [K06461]
FCGR3A (102140945): LOW QUALITY PROTEIN: low affinity immunoglobulin gamma Fc region receptor III [K06463]
ITGB2 (101925124): integrin beta-2 isoform X1 [K06464]
FCGR2A (102143568): low affinity immunoglobulin gamma Fc region receptor II-a isoform X1 [K06472]
ITGA2B (102119413): integrin alpha-IIb isoform X4 [K06476]
ITGB3 (102117791): integrin beta-3 isoform X1 [K06493]
SELP (102141875): P-selectin [K06496]
FCGR1A (102147198): LOW QUALITY PROTEIN: high affinity immunoglobulin gamma Fc receptor I [K06498]
SELPLG (102142477): P-selectin glycoprotein ligand 1 [K06544]
SIGLEC9 (102118310): sialic acid-binding Ig-like lectin 9 isoform X1 [K06740]
102118733: putative V-set and immunoglobulin domain-containing-like protein IGHV4OR15-8 [K06856]
102122532: immunoglobulin heavy variable 4-4 [K06856]
102124047: uncharacterized protein LOC102124047 [K06856]
102124737: putative V-set and immunoglobulin domain-containing-like protein IGHV4OR15-8 [K06856]
102125506: putative V-set and immunoglobulin domain-containing-like protein IGHV4OR15-8 [K06856]
102127638: putative V-set and immunoglobulin domain-containing-like protein IGHV4OR15-8 [K06856]
102128954: putative V-set and immunoglobulin domain-containing-like protein IGHV4OR15-8 [K06856]
102129333: putative V-set and immunoglobulin domain-containing-like protein IGHV4OR15-8 [K06856]
102132406: putative V-set and immunoglobulin domain-containing-like protein IGHV4OR15-8 [K06856]
102135686: putative V-set and immunoglobulin domain-containing-like protein IGHV4OR15-8 [K06856]
102136084: uncharacterized LOC102136084 [K06856]
102136483: uncharacterized LOC102136483 [K06856]
102136874: putative V-set and immunoglobulin domain-containing-like protein IGHV4OR15-8 [K06856]
102137633: putative V-set and immunoglobulin domain-containing-like protein IGHV4OR15-8 [K06856]
102139130: putative V-set and immunoglobulin domain-containing-like protein IGHV4OR15-8 [K06856]
102140263: uncharacterized LOC102140263 [K06856]
102141453: uncharacterized LOC102141453 [K06856]
107128638: immunoglobulin heavy chain [K06856]
107130290: uncharacterized protein LOC107130290 [K06856]
123574606: uncharacterized protein LOC123574606 [K06856]
135971582: immunoglobulin heavy chain [K06856]
MTOR (102128371): serine/threonine-protein kinase mTOR isoform X1 [K07203; EC 2.7.11.1]
RAC2 (102137056): ras-related C3 botulinum toxin substrate 2 [K07860]
CYBA (102143777): cytochrome b-245 light chain isoform X5 [K08009]
NCF2 (102123175): neutrophil cytosol factor 2 isoform X1 [K08010]
NCF1 (102124562): neutrophil cytosol factor 1 isoform X1 [K08011]
NCF4 (102143747): neutrophil cytosol factor 4 isoform X1 [K08012]
ATG7 (101926188): ubiquitin-like modifier-activating enzyme ATG7 isoform X1 [K08337]
PPIF (102124789): peptidyl-prolyl cis-trans isomerase F, mitochondrial isoform X2 [K09565; EC 5.2.1.8]
AQP9 (102121167): aquaporin-9 isoform X1 [K09877]
CLEC7A (102115991): C-type lectin domain family 7 member A isoform X1 [K10074]
TLR2 (102146068): toll-like receptor 2 isoform X1 [K10159]
TLR4 (102136906): toll-like receptor 4 isoform X1 [K10160]
TLR8 (102139990): toll-like receptor 8 precursor [K10170]
MPO (102130410): myeloperoxidase isoform X1 [K10789; EC 1.11.2.2]
HMGB1 (101865000): high mobility group protein B1 [K10802]
102133926: LOW QUALITY PROTEIN: high mobility group protein B1-like [K10802]
102135996: LOW QUALITY PROTEIN: high mobility group protein B1-like [K10802]
102140502: high mobility group protein B1-like [K10802]
102142094: high mobility group protein B1-like [K10802]
H2AZ2 (102117823): histone H2A.V isoform X1 [K11251]
102117971: histone H2A type 1-D [K11251]
102118091: histone H2A type 1-J [K11251]
102118097: histone H2A type 1 [K11251]
102118844: histone H2A type 1-H-like [K11251]
102119981: histone H2A type 1 [K11251]
102120368: histone H2A type 1-B [K11251]
MACROH2A1 (102123677): core histone macro-H2A.1 isoform X1 [K11251]
H2AC6 (102124317): histone H2A type 1-C [K11251]
H2AB1 (102125104): histone H2A-Bbd type 2/3 [K11251]
H2AC1 (102127391): histone H2A type 1-A [K11251]
H2AZ1 (102130495): histone H2A.Z [K11251]
H2AX (102132314): histone H2AX [K11251]
H2AJ (102132379): histone H2A.J [K11251]
MACROH2A2 (102137182): core histone macro-H2A.2 [K11251]
H2AC12 (102137365): histone H2A type 1-H [K11251]
102137997: histone H2A type 1-B [K11251]
H2AC25 (102141626): histone H2A type 3 [K11251]
H2AC20 (102144583): histone H2A type 2-C [K11251]
H2AC21 (102144964): histone H2A type 2-B [K11251]
102146491: histone H2A.Z-like [K11251]
107126377: histone H2A type 1 [K11251]
107128022: histone H2A.Z-like [K11251]
107129593: histone H2A type 1 [K11251]
123569745: histone H2A type 2-A [K11251]
123571317: histone H2A-Bbd type 2/3-like [K11251]
102116507: histone H2B type 1-J [K11252]
102116553: histone H2B type 2-F-like [K11252]
H2BC12 (102117012): histone H2B type 1-K [K11252]
102117144: histone H2B type 1-F/J/L [K11252]
102118330: histone H2B type 1-C/E/F/G/I [K11252]
102118459: histone H2B type 1-N [K11252]
102119730: histone H2B type 1-C/E/F/G/I [K11252]
102119761: histone H2B type 1-K-like [K11252]
H2BC17 (102120366): histone H2B type 1-O [K11252]
102121891: histone H2B type 1-F/J/L-like [K11252]
102122295: histone H2B type 1-C/E/F/G/I [K11252]
102123651: histone H2B type 1-M [K11252]
H2BC1 (102127758): histone H2B type 1-A [K11252]
102128167: histone H2B type 1-A-like [K11252]
102133669: histone H2B type W-T [K11252]
102134053: histone H2B type F-M-like [K11252]
102134464: histone H2B type F-M [K11252]
102135947: histone H2B type F-M-like [K11252]
102136612: histone H2B type W-T-like [K11252]
102137233: histone H2B type W-T [K11252]
102137744: histone H2B type 1-C/E/F/G/I [K11252]
102138382: histone H2B type 1-B [K11252]
102140067: histone H2B type 1-J-like [K11252]
102140817: histone H2B type 3-A [K11252]
H2BC26 (102141219): histone H2B type 3-B [K11252]
H2BC21 (102145339): histone H2B type 2-E [K11252]
H2BK1 (107129349): histone H2B type 2-E1 [K11252]
107129594: histone H2B type 1-M [K11252]
123570936: histone H2B type F-M-like [K11252]
H2BC4 (135970685): histone H2B type 1-C/E/F/G/I [K11252]
H3-3B (101926276): histone H3.3A [K11253]
102117020: uncharacterized protein LOC102117020 [K11253]
102117187: histone H3 [K11253]
102117721: histone H3.1 [K11253]
102118672: histone H3.3A-like [K11253]
102120741: histone H3.1 [K11253]
102123638: histone H3.3A-like [K11253]
102130133: histone H3.3C-like [K11253]
102130517: histone H3.3A-like [K11253]
102133117: histone H3.3A-like [K11253]
102134336: histone H3.3C-like [K11253]
102135944: histone H3.3A-like [K11253]
H3C2 (102137625): histone H3.1 [K11253]
H3-4 (102138308): histone H3.1t [K11253]
102144553: histone H3.3A-like [K11253]
H3-3A (102146338): histone H3.3A [K11253]
102146894: histone H3.3A-like [K11253]
102147067: histone H3.3C-like [K11253]
107129269: histone H3.3A-like [K11253]
107129591: histone H3.1 [K11253]
123567279: histone H3.3A-like [K11253]
123570959: histone H3.3C-like [K11253]
123571637: histone H3.3A-like [K11253]
135970684: histone H3.1 [K11253]
141407250: histone H3 [K11253]
141410150: histone H3.1 [K11253]
H3C1 (141410156): histone H3.1 [K11253]
102119092: histone H4 [K11254]
102121500: histone H4 [K11254]
135970687: histone H4 [K11254]
HAT1 (102127119): histone acetyltransferase type B catalytic subunit isoform X1 [K11303; EC 2.3.1.48]
HDAC3 (102119873): histone deacetylase 3 isoform X2 [K11404; EC 3.5.1.98]
HDAC8 (102131773): histone deacetylase 8 isoform X1 [K11405; EC 3.5.1.98]
HDAC4 (102115906): histone deacetylase 4 isoform X6 [K11406; EC 3.5.1.98]
HDAC5 (102140055): histone deacetylase 5 isoform X3 [K11406; EC 3.5.1.98]
HDAC6 (101926822): histone deacetylase 6 [K11407; EC 3.5.1.98]
HDAC7 (102127738): histone deacetylase 7 isoform X16 [K11408; EC 3.5.1.98]
HDAC9 (102121227): histone deacetylase 9 isoform X4 [K11409; EC 3.5.1.98]
HDAC11 (102133368): histone deacetylase 11 isoform X1 [K11418; EC 3.5.1.98]
CAMP (102139204): cathelicidin antimicrobial peptide [K13916]
VDAC2 (101865627): non-selective voltage-gated ion channel VDAC2 isoform X1 [K15040]
VDAC3 (102116568): non-selective voltage-gated ion channel VDAC3 isoform X1 [K15041]
HDAC10 (102136167): polyamine deacetylase HDAC10 isoform X1 [K18671; EC 3.5.1.98]
PRKCB (102116992): protein kinase C beta type isoform X1 [K19662; EC 2.7.11.13]
PRKCG (101865773): protein kinase C gamma type [K19663; EC 2.7.11.13]
AGER (102121124): advanced glycosylation end product-specific receptor [K19722]
GSDMD (102119296): gasdermin-D [K20917]
CYBB (102122418): NADPH oxidase 2 [K21421; EC 1.-.-.-]
AZU1 (102134893): azurocidin [K24665]
PADI4 (102126460): protein-arginine deiminase type-4 isoform X1 [K24669; EC 3.5.3.15]

Name of this pathway: Neutrophil extracellular trap formation - Macaca fascicularis (crab-eating macaque)
KEGG pathway mcf04613
Class: Organismal Systems > Immune system

Neutrophils play a central role in innate immune defense. One of the mechanisms of neutrophil action is the formation of neutrophil extracellular traps (NETs), the extracellular structures composed of chromatin coated with histones, proteases and granular and cytosolic proteins that help catch and kill microorganisms. NETs are formed by a process known as "NETosis" that can be triggered by microorganisms and endogenous stimuli, such as damage-associated molecular patterns and immune complexes, and involves activation in most cases of nicotinamide adenine dinucleotide phosphate (NADPH)-oxidase, which produces reactive oxygen species (ROS). Recent study has reported that there are two different mechanisms of NETosis, including a lytic NETosis and a vital NETosis. Lytic NETosis begins with nuclear delobulation and the disassembly of the nuclear envelope and continues with loss of cellular polarization, chromatin decondensation and plasma membrane rupture. Vital NETosis can occur independently of cell death and involves the secreted expulsion of nuclear chromatin that is accompanied by the release of granule proteins through degranulation.
